# Aminoacyl-tRNA biosynthesis - Lysinibacillus xylanilyticus
KEGG pathway lxn00970
Organism: Lysinibacillus xylanilyticus (Prokaryotes > Bacteria > Bacilli > Lysinibacillus)
Projected from a reference pathway through KEGG orthologs, so not all of it need apply to this organism.
Only part of this genome's gene assignments is listed here.
Class: Genetic Information Processing > Translation

Reactions:
- L-Asparagine => L-Asparaginyl-tRNA(Asn). ATP + L-Asparagine + tRNA(Asn) <=> AMP + Diphosphate + L-Asparaginyl-tRNA(Asn) (R03648, EC 6.1.1.22). Catalysed by asparaginyl-tRNA synthetase: asnS (ACQCPS_07925).
- L-Asparaginyl-tRNA(Asn) => L-Aspartyl-tRNA(Asn). L-Asparaginyl-tRNA(Asn) + L-Glutamate + Orthophosphate + ADP <=> L-Aspartyl-tRNA(Asn) + L-Glutamine + ATP + H2O (R04212, EC 6.3.5.6). Catalysed by aspartyl-tRNA(Asn)/glutamyl-tRNA(Gln) amidotransferase subunit B: gatB (ACQCPS_23210).
- L-Glutamate => L-Glutamyl-tRNA(Gln). ATP + L-Glutamate + tRNA(Gln) <=> AMP + Diphosphate + L-Glutamyl-tRNA(Gln) (R03651, EC 6.1.1.24). Catalysed by nondiscriminating glutamyl-tRNA synthetase: gltX (ACQCPS_25525).
- Glutaminyl-tRNA => L-Glutamyl-tRNA(Gln). Glutaminyl-tRNA + L-Glutamate + Orthophosphate + ADP <=> L-Glutamyl-tRNA(Gln) + L-Glutamine + ATP + H2O (R03905, EC 6.3.5.7). Catalysed by aspartyl-tRNA(Asn)/glutamyl-tRNA(Gln) amidotransferase subunit B: gatB.
- L-Glutamate => L-Glutamyl-tRNA(Glu). tRNA(Glu) + L-Glutamate + ATP <=> L-Glutamyl-tRNA(Glu) + Diphosphate + AMP (R05578, EC 6.1.1.24). Catalysed by nondiscriminating glutamyl-tRNA synthetase: gltX.

Other genes on the map:
- ACQCPS_01105: tRNA-Trp [K14235]
- ACQCPS_25145: tRNA-Tyr [K14236]
